L-threonine biosynthesis in Alkalibacterium gilvum

Class: Amino-acid biosynthesis. Proteins placed by automatic annotation (unreviewed entries).

Sub-pathway: L-threonine from L-aspartate
Step 1 of 5: aspartate kinase (EC 2.7.2.4). Genes: SAMN04488113_101199 (A0A1H6RGS3)
  L-aspartate + ATP = 4-phospho-L-aspartate + ADP [RHEA:23776]
Step 2 of 5: aspartate-semialdehyde dehydrogenase (EC 1.2.1.11). Genes: asd (SAMN04488113_101198, A0A1H6RAU6)
  L-aspartate 4-semialdehyde + phosphate + NADP(+) = 4-phospho-L-aspartate + NADPH + H(+) [RHEA:24284]
